L-arginine degradation via ADI pathway in Streptosporangium album

Class: Amino-acid degradation. Proteins placed by automatic annotation (unreviewed entries).

Sub-pathway: carbamoyl phosphate from L-arginine
Step 1 of 2: arginine deiminase (EC 3.5.3.6). Genes: arcA (FHR32_005763, A0A7W7WBU7)
  L-arginine + H2O = L-citrulline + NH4(+) [RHEA:19597]
